Fatty acid biosynthesis - Colobus angolensis palliatus (Angola colobus)
KEGG pathway cang00061
Organism: Colobus angolensis palliatus (Angola colobus) (Eukaryotes > Animals > Mammals > Primates)
Projected from a reference pathway through KEGG orthologs, so not all of it need apply to this organism.
Class: Metabolism > Lipid metabolism

Fatty acid biosynthesis, elongation (module M00083, complete in this genome)
1) Acetyl-[acyl-carrier protein] + Malonyl-[acyl-carrier protein] => Acetoacetyl-[acp]. Acetyl-[acyl-carrier protein] + Malonyl-[acyl-carrier protein] <=> Acetoacetyl-[acp] + CO2 + Acyl-carrier protein (R04355, EC 2.3.1.179, 2.3.1.85). Catalysed by fatty acid synthase, animal type: FASN (105500804); 3-oxoacyl-[acyl-carrier-protein] synthase II: OXSM (105521889).
2) Acetoacetyl-[acp] <=> (3R)-3-Hydroxybutanoyl-[acyl-carrier protein]. (3R)-3-Hydroxybutanoyl-[acyl-carrier protein] + NADP+ <=> Acetoacetyl-[acp] + NADPH + H+ (R04533, EC 2.3.1.85, 1.1.1.-). Catalysed by fatty acid synthase, animal type: FASN; carbonyl reductase 4 / 3-oxoacyl-[acyl-carrier protein] reductase beta subunit: CBR4 (105524399).
3) (3R)-3-Hydroxybutanoyl-[acyl-carrier protein] <=> But-2-enoyl-[acyl-carrier protein]. (3R)-3-Hydroxybutanoyl-[acyl-carrier protein] <=> But-2-enoyl-[acyl-carrier protein] + H2O (R04428, EC 2.3.1.85, 4.2.1.-). Catalysed by fatty acid synthase, animal type: FASN; 3-hydroxyacyl-thioester dehydratase, animal type: RPP14 (105515411).
4) But-2-enoyl-[acyl-carrier protein] <=> Butyryl-[acp]. Butyryl-[acp] + NADP+ <=> But-2-enoyl-[acyl-carrier protein] + NADPH + H+ (R04430, EC 2.3.1.85, 1.3.1.-). Catalysed by fatty acid synthase, animal type: FASN; mitochondrial enoyl-[acyl-carrier protein] reductase / trans-2-enoyl-CoA reductase: MECR (105521316).
5) Butyryl-[acp] + Malonyl-[acyl-carrier protein] => 3-Oxohexanoyl-[acp]. Butyryl-[acp] + Malonyl-[acyl-carrier protein] <=> 3-Oxohexanoyl-[acp] + CO2 + Acyl-carrier protein (R04952, EC 2.3.1.179, 2.3.1.85). Catalysed by fatty acid synthase, animal type: FASN; 3-oxoacyl-[acyl-carrier-protein] synthase II: OXSM.
6) 3-Oxohexanoyl-[acp] <=> (3R)-3-Hydroxyhexanoyl-[acyl-carrier protein]. (3R)-3-Hydroxyhexanoyl-[acyl-carrier protein] + NADP+ <=> 3-Oxohexanoyl-[acp] + NADPH + H+ (R04953, EC 2.3.1.85, 1.1.1.-). Catalysed by fatty acid synthase, animal type: FASN; carbonyl reductase 4 / 3-oxoacyl-[acyl-carrier protein] reductase beta subunit: CBR4.
7) (3R)-3-Hydroxyhexanoyl-[acyl-carrier protein] <=> trans-Hex-2-enoyl-[acp]. (3R)-3-Hydroxyhexanoyl-[acyl-carrier protein] <=> trans-Hex-2-enoyl-[acp] + H2O (R04954, EC 2.3.1.85, 4.2.1.-). Catalysed by fatty acid synthase, animal type: FASN; 3-hydroxyacyl-thioester dehydratase, animal type: RPP14.
8) trans-Hex-2-enoyl-[acp] <=> Hexanoyl-[acp]. Hexanoyl-[acp] + NADP+ <=> trans-Hex-2-enoyl-[acp] + NADPH + H+ (R04956, EC 2.3.1.85, 1.3.1.-). Catalysed by fatty acid synthase, animal type: FASN; mitochondrial enoyl-[acyl-carrier protein] reductase / trans-2-enoyl-CoA reductase: MECR.
9) Hexanoyl-[acp] + Malonyl-[acyl-carrier protein] => 3-Oxooctanoyl-[acp]. Hexanoyl-[acp] + Malonyl-[acyl-carrier protein] <=> 3-Oxooctanoyl-[acp] + CO2 + Acyl-carrier protein (R04957, EC 2.3.1.179, 2.3.1.85). Catalysed by fatty acid synthase, animal type: FASN; 3-oxoacyl-[acyl-carrier-protein] synthase II: OXSM.
10) 3-Oxooctanoyl-[acp] <=> (3R)-3-Hydroxyoctanoyl-[acyl-carrier protein]. (3R)-3-Hydroxyoctanoyl-[acyl-carrier protein] + NADP+ <=> 3-Oxooctanoyl-[acp] + NADPH + H+ (R04536, EC 2.3.1.85, 1.1.1.-). Catalysed by fatty acid synthase, animal type: FASN; carbonyl reductase 4 / 3-oxoacyl-[acyl-carrier protein] reductase beta subunit: CBR4.
11) (3R)-3-Hydroxyoctanoyl-[acyl-carrier protein] <=> trans-Oct-2-enoyl-[acp]. (3R)-3-Hydroxyoctanoyl-[acyl-carrier protein] <=> trans-Oct-2-enoyl-[acp] + H2O (R04537, EC 2.3.1.85, 4.2.1.-). Catalysed by fatty acid synthase, animal type: FASN; 3-hydroxyacyl-thioester dehydratase, animal type: RPP14.
12) trans-Oct-2-enoyl-[acp] <=> Octanoyl-[acp]. Octanoyl-[acp] + NADP+ <=> trans-Oct-2-enoyl-[acp] + NADPH + H+ (R04959, EC 2.3.1.85, 1.3.1.-). Catalysed by fatty acid synthase, animal type: FASN; mitochondrial enoyl-[acyl-carrier protein] reductase / trans-2-enoyl-CoA reductase: MECR.
13) Octanoyl-[acp] + Malonyl-[acyl-carrier protein] => 3-Oxodecanoyl-[acp]. Octanoyl-[acp] + Malonyl-[acyl-carrier protein] <=> 3-Oxodecanoyl-[acp] + CO2 + Acyl-carrier protein (R04960, EC 2.3.1.179, 2.3.1.85). Catalysed by fatty acid synthase, animal type: FASN; 3-oxoacyl-[acyl-carrier-protein] synthase II: OXSM.
14) 3-Oxodecanoyl-[acp] <=> (3R)-3-Hydroxydecanoyl-[acyl-carrier protein]. (3R)-3-Hydroxydecanoyl-[acyl-carrier protein] + NADP+ <=> 3-Oxodecanoyl-[acp] + NADPH (R04534, EC 2.3.1.85, 1.1.1.-). Catalysed by fatty acid synthase, animal type: FASN; carbonyl reductase 4 / 3-oxoacyl-[acyl-carrier protein] reductase beta subunit: CBR4.
15) (3R)-3-Hydroxydecanoyl-[acyl-carrier protein] <=> trans-Dec-2-enoyl-[acp]. (3R)-3-Hydroxydecanoyl-[acyl-carrier protein] <=> trans-Dec-2-enoyl-[acp] + H2O (R04535, EC 2.3.1.85, 4.2.1.-). Catalysed by fatty acid synthase, animal type: FASN; 3-hydroxyacyl-thioester dehydratase, animal type: RPP14.
16) trans-Dec-2-enoyl-[acp] <=> Decanoyl-[acp]. Decanoyl-[acp] + NADP+ <=> trans-Dec-2-enoyl-[acp] + NADPH + H+ (R04962, EC 2.3.1.85, 1.3.1.-). Catalysed by fatty acid synthase, animal type: FASN; mitochondrial enoyl-[acyl-carrier protein] reductase / trans-2-enoyl-CoA reductase: MECR.
17) Decanoyl-[acp] + Malonyl-[acyl-carrier protein] => 3-Oxododecanoyl-[acp]. Decanoyl-[acp] + Malonyl-[acyl-carrier protein] <=> 3-Oxododecanoyl-[acp] + CO2 + Acyl-carrier protein (R04963, EC 2.3.1.179, 2.3.1.85). Catalysed by fatty acid synthase, animal type: FASN; 3-oxoacyl-[acyl-carrier-protein] synthase II: OXSM.
18) 3-Oxododecanoyl-[acp] <=> (3R)-3-Hydroxydodecanoyl-[acyl-carrier protein]. (3R)-3-Hydroxydodecanoyl-[acyl-carrier protein] + NADP+ <=> 3-Oxododecanoyl-[acp] + NADPH + H+ (R04964, EC 2.3.1.85, 1.1.1.-). Catalysed by fatty acid synthase, animal type: FASN; carbonyl reductase 4 / 3-oxoacyl-[acyl-carrier protein] reductase beta subunit: CBR4.
19) (3R)-3-Hydroxydodecanoyl-[acyl-carrier protein] <=> trans-Dodec-2-enoyl-[acp]. (3R)-3-Hydroxydodecanoyl-[acyl-carrier protein] <=> trans-Dodec-2-enoyl-[acp] + H2O (R04965, EC 2.3.1.85, 4.2.1.-). Catalysed by fatty acid synthase, animal type: FASN; 3-hydroxyacyl-thioester dehydratase, animal type: RPP14.
20) trans-Dodec-2-enoyl-[acp] <=> Dodecanoyl-[acyl-carrier protein]. Dodecanoyl-[acyl-carrier protein] + NADP+ <=> trans-Dodec-2-enoyl-[acp] + NADPH + H+ (R04725, EC 2.3.1.85, 1.3.1.-). Catalysed by fatty acid synthase, animal type: FASN; mitochondrial enoyl-[acyl-carrier protein] reductase / trans-2-enoyl-CoA reductase: MECR.
21) Dodecanoyl-[acyl-carrier protein] + Malonyl-[acyl-carrier protein] => 3-Oxotetradecanoyl-[acp]. Dodecanoyl-[acyl-carrier protein] + Malonyl-[acyl-carrier protein] <=> 3-Oxotetradecanoyl-[acp] + CO2 + Acyl-carrier protein (R04726, EC 2.3.1.179, 2.3.1.85). Catalysed by fatty acid synthase, animal type: FASN; 3-oxoacyl-[acyl-carrier-protein] synthase II: OXSM.
22) 3-Oxotetradecanoyl-[acp] <=> (3R)-3-Hydroxytetradecanoyl-[acyl-carrier protein]. (3R)-3-Hydroxytetradecanoyl-[acyl-carrier protein] + NADP+ <=> 3-Oxotetradecanoyl-[acp] + NADPH + H+ (R04566, EC 2.3.1.85, 1.1.1.-). Catalysed by fatty acid synthase, animal type: FASN; carbonyl reductase 4 / 3-oxoacyl-[acyl-carrier protein] reductase beta subunit: CBR4.
23) (3R)-3-Hydroxytetradecanoyl-[acyl-carrier protein] <=> trans-Tetradec-2-enoyl-[acp]. (3R)-3-Hydroxytetradecanoyl-[acyl-carrier protein] <=> trans-Tetradec-2-enoyl-[acp] + H2O (R04568, EC 2.3.1.85, 4.2.1.-). Catalysed by fatty acid synthase, animal type: FASN; 3-hydroxyacyl-thioester dehydratase, animal type: RPP14.
24) trans-Tetradec-2-enoyl-[acp] <=> Tetradecanoyl-[acp]. Tetradecanoyl-[acp] + NADP+ <=> trans-Tetradec-2-enoyl-[acp] + NADPH + H+ (R04967, EC 2.3.1.85, 1.3.1.-). Catalysed by fatty acid synthase, animal type: FASN; mitochondrial enoyl-[acyl-carrier protein] reductase / trans-2-enoyl-CoA reductase: MECR.
25) Tetradecanoyl-[acp] + Malonyl-[acyl-carrier protein] => 3-Oxohexadecanoyl-[acp]. Tetradecanoyl-[acp] + Malonyl-[acyl-carrier protein] <=> 3-Oxohexadecanoyl-[acp] + CO2 + Acyl-carrier protein (R04968, EC 2.3.1.179, 2.3.1.85). Catalysed by fatty acid synthase, animal type: FASN; 3-oxoacyl-[acyl-carrier-protein] synthase II: OXSM.
26) 3-Oxohexadecanoyl-[acp] <=> (3R)-3-Hydroxypalmitoyl-[acyl-carrier protein]. (3R)-3-Hydroxypalmitoyl-[acyl-carrier protein] + NADP+ <=> 3-Oxohexadecanoyl-[acp] + NADPH + H+ (R04543, EC 2.3.1.85, 1.1.1.-). Catalysed by fatty acid synthase, animal type: FASN; carbonyl reductase 4 / 3-oxoacyl-[acyl-carrier protein] reductase beta subunit: CBR4.
27) (3R)-3-Hydroxypalmitoyl-[acyl-carrier protein] <=> trans-Hexadec-2-enoyl-[acp]. (3R)-3-Hydroxypalmitoyl-[acyl-carrier protein] <=> trans-Hexadec-2-enoyl-[acp] + H2O (R04544, EC 2.3.1.85, 4.2.1.-). Catalysed by fatty acid synthase, animal type: FASN; 3-hydroxyacyl-thioester dehydratase, animal type: RPP14.
28) trans-Hexadec-2-enoyl-[acp] <=> Hexadecanoyl-[acp]. Hexadecanoyl-[acp] + NADP+ <=> trans-Hexadec-2-enoyl-[acp] + NADPH + H+ (R04970, EC 2.3.1.85, 1.3.1.-). Catalysed by fatty acid synthase, animal type: FASN; mitochondrial enoyl-[acyl-carrier protein] reductase / trans-2-enoyl-CoA reductase: MECR.

Fatty acid biosynthesis, initiation (module M00082, complete in this genome)
1) Acetyl-CoA <=> Malonyl-CoA. ATP + Acetyl-CoA + HCO3- <=> ADP + Orthophosphate + Malonyl-CoA (R00742, EC 6.4.1.2). Catalysed by acetyl-CoA carboxylase / biotin carboxylase 2: ACACB (105508229); acetyl-CoA carboxylase / biotin carboxylase 1: ACACA (105520050).
2) Malonyl-CoA => Malonyl-[acyl-carrier protein]. Malonyl-CoA + Acyl-carrier protein <=> CoA + Malonyl-[acyl-carrier protein] (R01626, EC 2.3.1.39, 2.3.1.85). Catalysed by [acyl-carrier-protein] S-malonyltransferase: MCAT (105514036); fatty acid synthase, animal type: FASN.
3) From the substrate of step 1: Acetyl-CoA => Acetyl-[acyl-carrier protein]. Acetyl-CoA + Acyl-carrier protein <=> CoA + Acetyl-[acyl-carrier protein] (R01624, EC 2.3.1.85). Catalysed by fatty acid synthase, animal type: FASN.
4) Acetyl-[acyl-carrier protein] + Malonyl-[acyl-carrier protein] => Acetoacetyl-[acp]. Reaction R04355 (FASN, OXSM), as in step 1 of module M00083.

Further reactions
  Hexadecanoic acid => Palmitoyl-CoA. ATP + Hexadecanoic acid + CoA <=> AMP + Palmitoyl-CoA + Diphosphate (R01280, EC 6.2.1.3). Catalysed by long-chain-fatty-acid---CoA ligase: ACSL5 (105501800), ACSL1 (105524340), ACSL6 (105518177), ACSL4 (105518622), ACSL3 (105518788); long-chain-fatty-acid---CoA ligase: ACSBG1 (105509253), ACSBG2 (105512877).
  Acyl-[acyl-carrier protein] + Malonyl-[acyl-carrier protein] => 3-Oxoacyl-[acyl-carrier protein]. Acyl-[acyl-carrier protein] + Malonyl-[acyl-carrier protein] <=> 3-Oxoacyl-[acyl-carrier protein] + CO2 + Acyl-carrier protein (R02768, EC 2.3.1.179). Catalysed by 3-oxoacyl-[acyl-carrier-protein] synthase II: OXSM.
  3-Oxoacyl-[acyl-carrier protein] <=> (3R)-3-Hydroxyacyl-[acyl-carrier protein]. (3R)-3-Hydroxyacyl-[acyl-carrier protein] + NADP+ <=> 3-Oxoacyl-[acyl-carrier protein] + NADPH + H+ (R02767, EC 1.1.1.-). Catalysed by carbonyl reductase 4 / 3-oxoacyl-[acyl-carrier protein] reductase beta subunit: CBR4.
  (3R)-3-Hydroxyacyl-[acyl-carrier protein] <=> trans-2,3-Dehydroacyl-[acyl-carrier protein]. (3R)-3-Hydroxyacyl-[acyl-carrier protein] <=> trans-2,3-Dehydroacyl-[acyl-carrier protein] + H2O (R10208, EC 4.2.1.-). Catalysed by 3-hydroxyacyl-thioester dehydratase, animal type: RPP14.
  trans-2,3-Dehydroacyl-[acyl-carrier protein] <=> Acyl-[acyl-carrier protein]. Acyl-[acyl-carrier protein] + NADP+ <=> trans-2,3-Dehydroacyl-[acyl-carrier protein] + NADPH + H+ (R01404, EC 1.3.1.-). Catalysed by fatty acid synthase, animal type: FASN; mitochondrial enoyl-[acyl-carrier protein] reductase / trans-2-enoyl-CoA reductase: MECR.
  Hexadecanoyl-[acp] + Malonyl-[acyl-carrier protein] => 3-Oxostearoyl-[acp]. Hexadecanoyl-[acp] + Malonyl-[acyl-carrier protein] <=> 3-Oxostearoyl-[acp] + Acyl-carrier protein + CO2 (R07762, EC 2.3.1.179). Catalysed by 3-oxoacyl-[acyl-carrier-protein] synthase II: OXSM.
  Octanoyl-[acp] => Octanoic acid. Octanoyl-[acp] + H2O <=> Acyl-carrier protein + Octanoic acid (R08157, EC 3.1.2.21). Catalysed by medium-chain acyl-[acyl-carrier-protein] hydrolase: OLAH (105506223).
  Decanoyl-[acp] => Decanoic acid. Decanoyl-[acp] + H2O <=> Acyl-carrier protein + Decanoic acid (R08158, EC 3.1.2.21). Catalysed by medium-chain acyl-[acyl-carrier-protein] hydrolase: OLAH.
  Dodecanoyl-[acyl-carrier protein] => Dodecanoic acid. Dodecanoyl-[acyl-carrier protein] + H2O <=> Acyl-carrier protein + Dodecanoic acid (R04014, EC 3.1.2.21). Catalysed by medium-chain acyl-[acyl-carrier-protein] hydrolase: OLAH.
  Tetradecanoyl-[acp] => Tetradecanoic acid. Tetradecanoyl-[acp] + H2O <=> Acyl-carrier protein + Tetradecanoic acid (R08159, EC 3.1.2.14). Catalysed by fatty acid synthase, animal type: FASN.
  Hexadecanoyl-[acp] => Hexadecanoic acid. Hexadecanoyl-[acp] + H2O <=> Acyl-carrier protein + Hexadecanoic acid (R01706, EC 2.3.1.85). Catalysed by fatty acid synthase, animal type: FASN.
  Malonyl-CoA + Acetyl-CoA => Long-chain fatty acid. Acetyl-CoA + n Malonyl-CoA + 2n NADPH + 2n H+ <=> Long-chain fatty acid + n CO2 + 2n NADP+ + (n+1) CoA + n H2O (R05188, EC 2.3.1.85). Catalysed by fatty acid synthase, animal type: FASN.
  Long-chain fatty acid => Long-chain acyl-CoA. ATP + Long-chain fatty acid + CoA <=> AMP + Diphosphate + Long-chain acyl-CoA (R00390, EC 6.2.1.3). Catalysed by long-chain-fatty-acid---CoA ligase: ACSL5, ACSL1, ACSL6, ACSL4, ACSL3; long-chain-fatty-acid---CoA ligase: ACSBG1, ACSBG2.
  Malonate => Malonyl-CoA. ATP + Malonate + CoA <=> AMP + Diphosphate + Malonyl-CoA (R12300, EC 6.2.1.76, 6.2.1.-). Catalysed by malonyl-CoA/methylmalonyl-CoA synthetase: ACSF3 (105501876).
  Long-chain acyl-[acyl-carrier protein] => Long-chain fatty acid. Long-chain acyl-[acyl-carrier protein] + H2O <=> Acyl-carrier protein + Long-chain fatty acid (R12329, EC 3.1.2.21). Catalysed by medium-chain acyl-[acyl-carrier-protein] hydrolase: OLAH.

Other genes on the map
  HSD17B8 (105514238): estradiol 17-beta-dehydrogenase 8 [K13370; EC 1.1.1.62, 1.1.1.239]

Compounds on the reference map, across all species
Acetyl-CoA; Malonyl-CoA; Palmitoyl-CoA; Acyl-[acyl-carrier protein]; Acyl-carrier protein; Hexadecanoic acid; Malonate; Long-chain fatty acid; 3-Oxoacyl-[acyl-carrier protein]; trans-2,3-Dehydroacyl-[acyl-carrier protein]; (9Z)-Octadecenoic acid; Oleoyl-[acyl-carrier protein]; Malonyl-[acyl-carrier protein]; (3R)-3-Hydroxyacyl-[acyl-carrier protein]; Octadecanoic acid; Decanoic acid; Dodecanoic acid; Long-chain acyl-CoA; Acetyl-[acyl-carrier protein]; Octadecanoyl-[acyl-carrier protein]; cis-Dec-3-enoyl-[acp]; But-2-enoyl-[acyl-carrier protein]; (3R)-3-Hydroxybutanoyl-[acyl-carrier protein]; (3R)-3-Hydroxydecanoyl-[acyl-carrier protein]; (3R)-3-Hydroxyoctanoyl-[acyl-carrier protein]; (3R)-3-Hydroxypalmitoyl-[acyl-carrier protein]; (3R)-3-Hydroxytetradecanoyl-[acyl-carrier protein]; Dodecanoyl-[acyl-carrier protein]; Acetoacetyl-[acp]; Butyryl-[acp]; 3-Oxohexanoyl-[acp]; (3R)-3-Hydroxyhexanoyl-[acyl-carrier protein]; trans-Hex-2-enoyl-[acp]; Hexanoyl-[acp]; 3-Oxooctanoyl-[acp]; trans-Oct-2-enoyl-[acp]; Octanoyl-[acp]; 3-Oxodecanoyl-[acp]; trans-Dec-2-enoyl-[acp]; Decanoyl-[acp]; 3-Oxododecanoyl-[acp]; (3R)-3-Hydroxydodecanoyl-[acyl-carrier protein]; trans-Dodec-2-enoyl-[acp]; 3-Oxotetradecanoyl-[acp]; trans-Tetradec-2-enoyl-[acp]; Tetradecanoyl-[acp]; 3-Oxohexadecanoyl-[acp]; trans-Hexadec-2-enoyl-[acp]; Hexadecanoyl-[acp]; Octanoic acid; Tetradecanoic acid; (9Z)-Hexadecenoic acid; 3-Oxostearoyl-[acp]; (3R)-3-Hydroxyoctadecanoyl-[acyl-carrier protein]; (2E)-Octadecenoyl-[acp]; Hexadecenoyl-[acyl-carrier protein]; Long-chain acyl-[acyl-carrier protein]; n-7 Unsaturated acyl-[acyl-carrier protein]

Modules complete in this genome
  beta-Oxidation, acyl-CoA synthesis (M00086)
  Fatty acid biosynthesis, initiation (M00082)
  Fatty acid biosynthesis, elongation (M00083)
  Fatty acid biosynthesis in mitochondria, animals (M00873)

Related pathways
  Citrate cycle (TCA cycle); Fatty acid elongation; Fatty acid degradation; beta-Alanine metabolism; Glycerolipid metabolism; Glycerophospholipid metabolism; Pyruvate metabolism; Lipoic acid metabolism
